Heme biosynthesis in Ureaplasma parvum serovar 3 ATCC 700970

Genome GCF_000006625.1 (Mycoplasmota); 2 of 14 orthologous groups present.

- GlnS, Glutamyl-tRNA synthetase (COG0008; EC 6.1.1.17): UU_RS03200 (WP_006688453.1, 482 aa)
- HemN, Coproporphyrinogen III oxidase, SAM-dependent (COG0635; EC 1.3.98.3): UU_RS01430 (WP_006688870.1, 354 aa)
Not found in this genome: HemA (COG0373), HemL (COG0001), HemB (COG0113), HemC (COG0181), HemD (COG1587), HemE (COG0407), HemF (COG0408), FldA (COG0716), HemY (COG1232), HemJ (COG1981), HemH (COG0276), CysG2 (COG1648)
